EMBL GEMs Devosia chinhatensis IPL18: Histidine metabolism
Organism: Devosia chinhatensis IPL18
11 reactions and 17 genes.
The model file names no subsystems; reactions are grouped by the subsystem or pathway that their identifiers have in BiGG, VMH, KEGG or MetaCyc, so a group may be only a fragment of its pathway.

1. N-Formyl-L-glutamate amidohydrolase (NFORGLUAH), EC 3.5.1.68
   H2O + N-Formyl-L-glutamate => Formate + L-Glutamate + 2 H+  (cytosol)
   Genes: WP_046105559.1

2. Histidinol-phosphate transaminase (HSTPT), EC 2.6.1.9
   L-Glutamate + 3-(Imidazol-4-yl)-2-oxopropyl phosphate => 2-Oxoglutarate + L-Histidinol phosphate  (cytosol)
   Genes: WP_046104639.1 or WP_046106358.1

3. Histidinol-phosphatase (HISTP), EC 3.1.3.15
   H2O + L-Histidinol phosphate => L-Histidinol + Phosphate  (cytosol)
   Genes: WP_046105437.1

4. Histidinol dehydrogenase (HISTD), EC 1.1.1.23
   H2O + L-Histidinol + 2 Nicotinamide adenine dinucleotide => 3 H+ + L-Histidine + 2 Nicotinamide adenine dinucleotide - reduced  (cytosol)
   Genes: WP_046103342.1 or WP_046106066.1 or WP_046106071.1

5. Phosphoribosylpyrophosphate synthetase (PRPPS), EC 2.7.6.1
   ATP + Alpha-D-Ribose 5-phosphate <=> AMP + H+ + 5-Phospho-alpha-D-ribose 1-diphosphate  (cytosol)
   Genes: WP_046105264.1

6. ATP phosphoribosyltransferase (ATPPRT), EC 2.4.2.17
   ATP + 5-Phospho-alpha-D-ribose 1-diphosphate => Diphosphate + 1-(5-Phosphoribosyl)-ATP  (cytosol)
   Genes: WP_046103393.1

7. Phosphoribosyl-ATP pyrophosphatase (PRATPP), EC 3.6.1.31
   H2O + 1-(5-Phosphoribosyl)-ATP => H+ + Diphosphate + 1-(5-Phosphoribosyl)-AMP  (cytosol)
   Genes: WP_046104509.1 or WP_046105853.1

8. Phosphoribosyl-AMP cyclohydrolase (PRAMPC), EC 3.5.4.19
   H2O + 1-(5-Phosphoribosyl)-AMP => 1-(5-Phosphoribosyl)-5-[(5-phosphoribosylamino)methylideneamino]imidazole-4-carboxamide  (cytosol)
   Genes: WP_046104509.1 or WP_046105853.1

9. 1-(5-phosphoribosyl)-5-[(5-phosphoribosylamino)methylideneamino)imidazole-4-carboxamide isomerase (PRMICI), EC 5.3.1.16
   1-(5-Phosphoribosyl)-5-[(5-phosphoribosylamino)methylideneamino]imidazole-4-carboxamide <=> 5-[(5-phospho-1-deoxyribulos-1-ylamino)methylideneamino]-1-(5-phosphoribosyl)imidazole-4-carboxamide  (cytosol)
   Genes: WP_046106392.1

10. Imidazole-glycerol-3-phosphate synthase (IG3PS), EC 4.1.3.-
   L-Glutamine + 5-[(5-phospho-1-deoxyribulos-1-ylamino)methylideneamino]-1-(5-phosphoribosyl)imidazole-4-carboxamide => 5-Amino-1-(5-Phospho-D-ribosyl)imidazole-4-carboxamide + D-erythro-1-(Imidazol-4-yl)glycerol 3-phosphate + L-Glutamate + H+  (cytosol)
   Genes: WP_046103589.1 or WP_046105852.1 or (WP_046103589.1 and WP_046103590.1) or (WP_046105849.1 and WP_046105852.1)

11. Imidazoleglycerol-phosphate dehydratase (IGPDH), EC 4.2.1.19
   D-erythro-1-(Imidazol-4-yl)glycerol 3-phosphate => H2O + 3-(Imidazol-4-yl)-2-oxopropyl phosphate  (cytosol)
   Genes: WP_046105848.1

Genes: WP_046103393.1, WP_046103342.1, WP_046106066.1, WP_046106071.1, WP_046105437.1, WP_046104639.1, WP_046106358.1, WP_046103589.1, WP_046105852.1, WP_046103590.1, WP_046105849.1, WP_046105848.1, WP_046105559.1, WP_046104509.1, WP_046105853.1, WP_046106392.1, WP_046105264.1